Pathway: Pentose and glucuronate interconversions - Tupaia chinensis (Chinese tree shrew)
KEGG pathway tup00040
Organism: Tupaia chinensis (Chinese tree shrew) (Eukaryotes > Animals > Mammals > Scandentia)
Genes are placed on KEGG's reference pathway by orthology. The organism may not use every step.
Class: Metabolism > Carbohydrate metabolism

## Glucuronate pathway (uronate pathway) (module M00014, complete in this genome)
1) UDP-glucose <=> UDP-glucuronate. UDP-glucose + H2O + 2 NAD+ <=> UDP-glucuronate + 2 NADH + 2 H+ (R00286, EC 1.1.1.22). Catalysed by UDPglucose 6-dehydrogenase: UGDH (102490352).
2) UDP-glucuronate <=> beta-D-Glucuronoside. UDP-glucuronate + ROH <=> UDP + beta-D-Glucuronoside (R01383, EC 2.4.1.17). Catalysed by glucuronosyltransferase: 102470957, 102473539, 102474797, UGT1A8 (102475126), 102475216, 102476237, UGT1A1 (102477060), 102488293, 102496804, 102497785, 102498185, 102499014, 102500546, 102500959, 102501370, UGT2B17 (102501792), UGT2A1 (102502487), 106734159.
3) beta-D-Glucuronoside => D-Glucuronate. H2O + beta-D-Glucuronoside <=> D-Glucuronate + Alcohol (R01478, EC 3.2.1.31). Catalysed by beta-glucuronidase: GUSB (102474349); klotho: KL (102470766).
4) D-Glucuronate <=> L-Gulonate. L-Gulonate + NADP+ <=> D-Glucuronate + NADPH + H+ (R01481, EC 1.1.1.2). Catalysed by alcohol dehydrogenase (NADP+): AKR1A1 (102474258).
5) L-Gulonate <=> 3-Dehydro-L-gulonate. L-Gulonate + NAD+ <=> 3-Dehydro-L-gulonate + NADH + H+ (R02640, EC 1.1.1.45). Catalysed by L-gulonate 3-dehydrogenase: CRYL1 (102481339).
6) 3-Dehydro-L-gulonate <=> L-Xylulose. Reaction R01905. No gene is listed for this step.
7) L-Xylulose <=> Xylitol. Xylitol + NADP+ <=> L-Xylulose + NADPH + H+ (R01904, EC 1.1.1.10). Catalysed by L-xylulose reductase: DCXR (102494322).
8) Xylitol <=> D-Xylulose. Xylitol + NAD+ <=> D-Xylulose + NADH + H+ (R01896, EC 1.1.1.14). Catalysed by L-iditol 2-dehydrogenase: SORD (102498655).
9) D-Xylulose <=> D-Xylulose 5-phosphate. ATP + D-Xylulose <=> ADP + D-Xylulose 5-phosphate (R01639, EC 2.7.1.17). Catalysed by xylulokinase: XYLB (102469594).

## Further reactions
  D-Glucose 1-phosphate => UDP-glucose. UTP + D-Glucose 1-phosphate <=> Diphosphate + UDP-glucose (R00289, EC 2.7.7.9). Catalysed by UTP--glucose-1-phosphate uridylyltransferase: UGP2 (102497956).
  Xylitol <=> D-Xylose. Xylitol + NADP+ <=> D-Xylose + NADPH + H+ (R01431, EC 1.1.1.21). Catalysed by aldehyde reductase: 102468970, 102469817, AKR1B1 (102494851), AKR1B10 (102495669).
  D-Xylose => D-Xylonolactone. D-Xylose + NADP+ <=> D-Xylonolactone + NADPH + H+ (R01430, EC 1.1.1.179). Catalysed by dihydrodiol dehydrogenase / D-xylose 1-dehydrogenase (NADP): DHDH (102470508).
  D-Ribulose 5-phosphate <=> D-Xylulose 5-phosphate (R01529, EC 5.1.3.1). Catalysed by ribulose-phosphate 3-epimerase: RPE (102475957).
  D-Ribulose <=> D-Ribulose 5-phosphate. ATP + D-Ribulose <=> ADP + D-Ribulose 5-phosphate (R01526, EC 2.7.1.47). Catalysed by D-ribulokinase: FGGY (102490069).
  L-Arabitol <=> L-Arabinose. L-Arabitol + NAD+ <=> L-Arabinose + NADH + H+ (R01758, EC 1.1.1.21). Catalysed by aldehyde reductase: 102468970, 102469817, AKR1B1, AKR1B10.
  L-Arabitol <=> L-Arabinose. L-Arabitol + NADP+ <=> L-Arabinose + NADPH + H+ (R01759, EC 1.1.1.21). Catalysed by aldehyde reductase: 102468970, 102469817, AKR1B1, AKR1B10.
  D-Ribitol 5-phosphate <=> CDP-ribitol. CTP + D-Ribitol 5-phosphate <=> Diphosphate + CDP-ribitol (R02921, EC 2.7.7.40). Catalysed by D-ribitol-5-phosphate cytidylyltransferase: CRPPA (106733913).

## Modules complete in this genome
  Ascorbate biosynthesis, animals, glucose-1P => ascorbate (M00129)
  Glucuronate pathway (uronate pathway) (M00014)
